EMBL GEMs Pseudomonas resinovorans NBRC 106553: Folate biosynthesis
Organism: Pseudomonas resinovorans NBRC 106553
3 reactions and 2 genes.
The model file names no subsystems; reactions are grouped by the subsystem or pathway that their identifiers have in BiGG, VMH, KEGG or MetaCyc, so a group may be only a fragment of its pathway.

1. Dihydroneopterin aldolase (DHNPA_1)
   Dihydroneopterin -> Glycolaldehyde + 2 Amino 4 hydroxy 6 hydroxymethyl 7 8 dihydropteridine  (cytosol)

2. Dihydropteroate synthase (DHPS)
   4-Aminobenzoate + 2 Amino 4 hydroxy 6 hydroxymethyl 7 8 dihydropteridine -> Dihydropteroate + H2O  (cytosol)
   Genes: WP_016494777.1

3. PABB, EC 2.6.1.85
   Chorismate + Ammonium -> 4-amino-4-deoxychorismate + H2O  (cytosol)
   Genes: WP_016493164.1

Genes: WP_016494777.1, WP_016493164.1